Steroid biosynthesis - Quercus suber (cork oak)
KEGG pathway qsu00100
Organism: Quercus suber (cork oak) (Eukaryotes > Plants > Eudicots > Beech family)
The steps and any description are KEGG's general ones. This genome's genes are matched to them by orthology.
Class: Metabolism > Lipid metabolism

## Phytosterol biosynthesis, squalene 2,3-epoxide => campesterol/sitosterol (module M00917, complete in this genome)
1) (S)-2,3-Epoxysqualene <=> Cycloartenol (R03200, EC 5.4.99.8). Catalysed by cycloartenol synthase: 111985651, 111985655.
2) Cycloartenol => 24-Methylidenecycloartanol. Cycloartenol + S-Adenosyl-L-methionine <=> 24-Methylidenecycloartanol + S-Adenosyl-L-homocysteine (R07481, EC 2.1.1.41). Catalysed by sterol 24-C-methyltransferase: 112027940, 112025906.
3) 24-Methylidenecycloartanol => 3beta-Hydroxy-4beta,14alpha-dimethyl-9beta,19-cyclo-5alpha-ergost-24(24(1))-en-4alpha-carboxylate. 24-Methylidenecycloartanol + 6 Ferrocytochrome b5 + 3 Oxygen + 6 H+ <=> 3beta-Hydroxy-4beta,14alpha-dimethyl-9beta,19-cyclo-5alpha-ergost-24(24(1))-en-4alpha-carboxylate + 6 Ferricytochrome b5 + 4 H2O (R12377, EC 1.14.18.10). Catalysed by plant 4,4-dimethylsterol C-4alpha-methyl-monooxygenase: 111999469.
4) 3beta-Hydroxy-4beta,14alpha-dimethyl-9beta,19-cyclo-5alpha-ergost-24(24(1))-en-4alpha-carboxylate => Cycloeucalenone. 3beta-Hydroxy-4beta,14alpha-dimethyl-9beta,19-cyclo-5alpha-ergost-24(24(1))-en-4alpha-carboxylate + NAD+ <=> Cycloeucalenone + NADH + CO2 + H+ (R12371, EC 1.1.1.418). Catalysed by plant 3beta-hydroxysteroid-4alpha-carboxylate 3-dehydrogenase: 111989557, 112029405.
5) Cycloeucalenone => Cycloeucalenol. Reaction R12399. No gene is listed for this step.
6) Cycloeucalenol <=> Obtusifoliol (R03775, EC 5.5.1.9). Catalysed by cycloeucalenol cycloisomerase: 112022579, 112035543.
7) Obtusifoliol => 4alpha-Methyl-5alpha-ergosta-8,14,24(28)-trien-3beta-ol. Obtusifoliol + 3 [Reduced NADPH---hemoprotein reductase] + 3 Oxygen <=> 4alpha-Methyl-5alpha-ergosta-8,14,24(28)-trien-3beta-ol + Formate + 3 [Oxidized NADPH---hemoprotein reductase] + 4 H2O (R05731, EC 1.14.14.154). Catalysed by sterol 14alpha-demethylase: 111985032.
8) 4alpha-Methyl-5alpha-ergosta-8,14,24(28)-trien-3beta-ol => 4alpha-Methylfecosterol. 4alpha-Methyl-5alpha-ergosta-8,14,24(28)-trien-3beta-ol + NADPH + H+ <=> 4alpha-Methylfecosterol + NADP+ (R07483, EC 1.3.1.70). Catalysed by Delta14-sterol reductase: 112039685.
9) 4alpha-Methylfecosterol <=> 24-Methylenelophenol (R07484, EC 5.3.3.5). Catalysed by cholestenol Delta-isomerase: 112009666.
10) 24-Methylenelophenol => 24-Ethylidenelophenol. S-Adenosyl-L-methionine + 24-Methylenelophenol <=> S-Adenosyl-L-homocysteine + 24-Ethylidenelophenol (R05776, EC 2.1.1.143). Catalysed by 24-methylenesterol C-methyltransferase: 112004464.
11) 24-Ethylidenelophenol => 4alpha-Carboxy-stigmasta-7,24(24(1))-dien-3beta-ol. 24-Ethylidenelophenol + 6 Ferrocytochrome b5 + 3 Oxygen + 6 H+ <=> 4alpha-Carboxy-stigmasta-7,24(24(1))-dien-3beta-ol + 6 Ferricytochrome b5 + 4 H2O (R12379, EC 1.14.18.11). Catalysed by plant 4alpha-monomethylsterol monooxygenase: 112026279, 112022554.
12) 4alpha-Carboxy-stigmasta-7,24(24(1))-dien-3beta-ol => Avenastenone. 4alpha-Carboxy-stigmasta-7,24(24(1))-dien-3beta-ol + NAD+ <=> Avenastenone + NADH + CO2 + H+ (R12376, EC 1.1.1.418). Catalysed by plant 3beta-hydroxysteroid-4alpha-carboxylate 3-dehydrogenase: 111989557, 112029405.
13) Avenastenone => Delta7-Avenasterol. Reaction R12401. No gene is listed for this step.
14) Delta7-Avenasterol => 5-Dehydroavenasterol. Delta7-Avenasterol + 2 Ferrocytochrome b5 + Oxygen + 2 H+ <=> 5-Dehydroavenasterol + 2 Ferricytochrome b5 + 2 H2O (R07486, EC 1.14.19.20). Catalysed by Delta7-sterol 5-desaturase: 112006614.
15) 5-Dehydroavenasterol <=> Isofucosterol (R07487, EC 1.3.1.21). Catalysed by 7-dehydrocholesterol reductase: 112034052.
16) Isofucosterol => beta-Sitosterol. Isofucosterol + NADPH + H+ <=> beta-Sitosterol + NADP+ (R07488, EC 1.3.1.-). Catalysed by Delta24-sterol reductase: 111994940.
17) From the product of step 9: 24-Methylenelophenol => 3beta-Hydroxyergosta-7,24(24(1))-dien-4alpha-carboxylate. 24-Methylenelophenol + 6 Ferrocytochrome b5 + 3 Oxygen + 6 H+ <=> 3beta-Hydroxyergosta-7,24(24(1))-dien-4alpha-carboxylate + 6 Ferricytochrome b5 + 4 H2O (R12378, EC 1.14.18.11). Catalysed by plant 4alpha-monomethylsterol monooxygenase: 112026279, 112022554.
18) 3beta-Hydroxyergosta-7,24(24(1))-dien-4alpha-carboxylate => Episterone. 3beta-Hydroxyergosta-7,24(24(1))-dien-4alpha-carboxylate + NAD+ <=> Episterone + NADH + CO2 + H+ (R12375, EC 1.1.1.418). Catalysed by plant 3beta-hydroxysteroid-4alpha-carboxylate 3-dehydrogenase: 111989557, 112029405.
19) Episterone => Episterol. Reaction R12400. No gene is listed for this step.
20) Episterol => 5-Dehydroepisterol. Episterol + 2 Ferrocytochrome b5 + Oxygen + 2 H+ <=> 5-Dehydroepisterol + 2 Ferricytochrome b5 + 2 H2O (R07491, EC 1.14.19.20). Catalysed by Delta7-sterol 5-desaturase: 112006614.
21) 5-Dehydroepisterol <=> 24-Methylenecholesterol (R07492, EC 1.3.1.21). Catalysed by 7-dehydrocholesterol reductase: 112034052.
22) 24-Methylenecholesterol => Campesterol. 24-Methylenecholesterol + NADPH + H+ <=> Campesterol + NADP+ (R07493, EC 1.3.1.-). Catalysed by Delta24-sterol reductase: 111994940.

## Cholesterol biosynthesis, FPP => cholesterol (module M00101, partly present)
1) trans,trans-Farnesyl diphosphate => Presqualene diphosphate. 2 trans,trans-Farnesyl diphosphate <=> Diphosphate + Presqualene diphosphate (R00702, EC 2.5.1.21). Catalysed by farnesyl-diphosphate farnesyltransferase: 112001025.
2) Presqualene diphosphate => Squalene. Presqualene diphosphate + NADPH + H+ <=> Diphosphate + Squalene + NADP+ (R02872, EC 2.5.1.21). Catalysed by farnesyl-diphosphate farnesyltransferase: 112001025.
3) Squalene => (S)-2,3-Epoxysqualene. Squalene + Oxygen + [Reduced NADPH---hemoprotein reductase] <=> (S)-2,3-Epoxysqualene + [Oxidized NADPH---hemoprotein reductase] + H2O (R02874, EC 1.14.14.17). Catalysed by squalene monooxygenase: 111989595, 111989596, 111985237, 111990232.
4) (S)-2,3-Epoxysqualene => Lanosterol. Reaction R03199. No gene is listed for this step.
5) Lanosterol => 4,4-Dimethyl-5alpha-cholesta-8,14,24-trien-3beta-ol. Lanosterol + 3 [Reduced NADPH---hemoprotein reductase] + 3 Oxygen <=> 4,4-Dimethyl-5alpha-cholesta-8,14,24-trien-3beta-ol + Formate + 3 [Oxidized NADPH---hemoprotein reductase] + 4 H2O (R05640, EC 1.14.14.154). Catalysed by sterol 14alpha-demethylase: 111985032.
6) 4,4-Dimethyl-5alpha-cholesta-8,14,24-trien-3beta-ol => 14-Demethyllanosterol. 14-Demethyllanosterol + NADP+ <=> 4,4-Dimethyl-5alpha-cholesta-8,14,24-trien-3beta-ol + NADPH + H+ (R05639, EC 1.3.1.70). Catalysed by Delta14-sterol reductase: 112039685.
7) 14-Demethyllanosterol => 4alpha-Methylzymosterol-4-carboxylate. Reaction R07509. No gene is listed for this step.
8) 4alpha-Methylzymosterol-4-carboxylate => 3-Keto-4-methylzymosterol. Reaction R07494. No gene is listed for this step.
9) 3-Keto-4-methylzymosterol => 4alpha-Methylzymosterol. Reaction R07495. No gene is listed for this step.
10) 4alpha-Methylzymosterol => 4alpha-Carboxy-5alpha-cholesta-8,24-dien-3beta-ol. Reaction R12403. No gene is listed for this step.
11) 4alpha-Carboxy-5alpha-cholesta-8,24-dien-3beta-ol => Zymosterone. Reaction R12404. No gene is listed for this step.
12) Zymosterone => Zymosterol. Reaction R12405. No gene is listed for this step.
13) Zymosterol <=> 5alpha-Cholest-8-en-3beta-ol. Zymosterol + NADPH + H+ <=> 5alpha-Cholest-8-en-3beta-ol + NADP+ (R07498, EC 1.3.1.72). Catalysed by Delta24-sterol reductase: 111994940.
14) 5alpha-Cholest-8-en-3beta-ol => Lathosterol. Lathosterol <=> 5alpha-Cholest-8-en-3beta-ol (R03353, EC 5.3.3.5). Catalysed by cholestenol Delta-isomerase: 112009666.
15) Lathosterol => 7-Dehydrocholesterol. Lathosterol + 2 Ferrocytochrome b5 + Oxygen + 2 H+ <=> 7-Dehydrocholesterol + 2 Ferricytochrome b5 + 2 H2O (R07215, EC 1.14.19.20). Catalysed by Delta7-sterol 5-desaturase: 112006614.
16) 7-Dehydrocholesterol => Cholesterol. Cholesterol + NAD+ <=> 7-Dehydrocholesterol + NADH + H+ (R01451, EC 1.3.1.21). Catalysed by 7-dehydrocholesterol reductase: 112034052. Alternatively: Cholesterol + NADP+ <=> 7-Dehydrocholesterol + NADPH + H+ (R01456, EC 1.3.1.21). Catalysed by 7-dehydrocholesterol reductase: 112034052.

## Further reactions
- Zymosterol => Fecosterol. S-Adenosyl-L-methionine + Zymosterol <=> S-Adenosyl-L-homocysteine + Fecosterol (R04427, EC 2.1.1.41). Catalysed by sterol 24-C-methyltransferase: 112027940, 112025906.
- beta-Sitosterol => Stigmasterol. beta-Sitosterol + NADPH + H+ + Oxygen <=> Stigmasterol + NADP+ + 2 H2O (R07489, EC 1.14.19.41). Catalysed by sterol 22-desaturase: 112009839.
- Episterol => 5,7,24(28)-Ergostatrienol. Episterol + 2 Ferrocytochrome b5 + Oxygen + 2 H+ <=> 5,7,24(28)-Ergostatrienol + 2 Ferricytochrome b5 + 2 H2O (R07505). Catalysed by Delta7-sterol 5-desaturase: 112006614.
- 24-Methylenecholesterol => 24-epi-Campesterol. 24-Methylenecholesterol + NADPH + H+ <=> 24-epi-Campesterol + NADP+ (R11096, EC 1.3.1.-). Catalysed by Delta24-sterol reductase: 111994940.
- 24-epi-Campesterol => Brassicasterol. 24-epi-Campesterol + NADPH + H+ + Oxygen <=> Brassicasterol + NADP+ + 2 H2O (R11097, EC 1.14.19.41). Catalysed by sterol 22-desaturase: 112009839.
- Lanosterol <=> 24,25-Dihydrolanosterol. Lanosterol + NADPH + H+ <=> 24,25-Dihydrolanosterol + NADP+ (R03689, EC 1.3.1.72). Catalysed by Delta24-sterol reductase: 111994940.
- Lanosterol => 4,4-Dimethyl-5alpha-cholesta-8,14,24-trien-3beta-ol. Lanosterol + 6 Reduced ferredoxin + 6 H+ + 3 Oxygen <=> 4,4-Dimethyl-5alpha-cholesta-8,14,24-trien-3beta-ol + Formate + 6 Oxidized ferredoxin + 4 H2O (R12323, EC 1.14.15.36). Catalysed by sterol 14alpha-demethylase: 111985032.
- 14-Demethyllanosterol <=> 4,4-Dimethyl-5alpha-cholesta-8-en-3beta-ol. 14-Demethyllanosterol + NADPH + H+ <=> 4,4-Dimethyl-5alpha-cholesta-8-en-3beta-ol + NADP+ (R07499, EC 1.3.1.72). Catalysed by Delta24-sterol reductase: 111994940.
- Zymosterol <=> 5alpha-Cholesta-7,24-dien-3beta-ol (R04804, EC 5.3.3.5). Catalysed by cholestenol Delta-isomerase: 112009666.
- 7-Dehydrodesmosterol <=> 7-Dehydrocholesterol. 7-Dehydrodesmosterol + NADPH + H+ <=> 7-Dehydrocholesterol + NADP+ (R07507, EC 1.3.1.72). Catalysed by Delta24-sterol reductase: 111994940.
- Lathosterol <=> 5alpha-Cholesta-7,24-dien-3beta-ol. Lathosterol + NADP+ <=> 5alpha-Cholesta-7,24-dien-3beta-ol + NADPH + H+ (R05703, EC 1.3.1.72). Catalysed by Delta24-sterol reductase: 111994940.
- Cholesterol <=> Desmosterol. Cholesterol + NADP+ <=> Desmosterol + H+ + NADPH (R01457, EC 1.3.1.72). Catalysed by Delta24-sterol reductase: 111994940.
- Cholesterol <=> Cholesterol ester. Acyl-CoA + Cholesterol <=> CoA + Cholesterol ester (R01461, EC 2.3.1.26). Catalysed by sterol O-acyltransferase: 112020324.
- Cholesterol ester => Cholesterol. Cholesterol ester + H2O <=> Cholesterol + Fatty acid (R01462, EC 3.1.1.13). Catalysed by lysosomal acid lipase/cholesteryl ester hydrolase: 111986813, 111991943, 111998532, 111986802, 111986820, 111986821, 112034513, 112030224, 112015189; TAG lipase / steryl ester hydrolase / phospholipase A2 / LPA acyltransferase: 112030236.

## Compounds on the reference map, across all species
Cholesterol; trans,trans-Farnesyl diphosphate; Squalene; (S)-2,3-Epoxysqualene; 7-Dehydrocholesterol; Lathosterol; Calcidiol; Calcitriol; Ergosterol; Lanosterol; beta-Sitosterol; Campesterol; Desmosterol; Cycloartenol; Obtusifoliol; Cycloeucalenol; Cholesterol ester; Presqualene diphosphate; 5alpha-Cholest-8-en-3beta-ol; Fecosterol; 4alpha-Methylzymosterol; 7-Dehydrodesmosterol; 14-Demethyllanosterol; 24,25-Dihydrolanosterol; Zymosterol; 5alpha-Cholesta-7,24-dien-3beta-ol; Ergosta-5,7,22,24(28)-tetraen-3beta-ol; Vitamin D2; Stigmasterol; Vitamin D3; Secalciferol; Brassicasterol; Isofucosterol; 24-Methylidenecycloartanol; 4,4-Dimethyl-5alpha-cholesta-8,14,24-trien-3beta-ol; 4alpha-Methyl-5alpha-ergosta-8,14,24(28)-trien-3beta-ol; 24-Methylenelophenol; 24-Ethylidenelophenol; 4alpha-Methylfecosterol; Episterol; 5-Dehydroepisterol; 24-Methylenecholesterol; Delta7-Avenasterol; 5-Dehydroavenasterol; 4alpha-Methylzymosterol-4-carboxylate; 3-Keto-4-methylzymosterol; 4,4-Dimethyl-5alpha-cholesta-8-en-3beta-ol; Calcitetrol; 24-epi-Campesterol; 4alpha-Carboxy-5alpha-cholesta-8,24-dien-3beta-ol; 3beta-Hydroxy-4beta,14alpha-dimethyl-9beta,19-cyclo-5alpha-ergost-24(24(1))-en-4alpha-carboxylate; 3beta-Hydroxyergosta-7,24(24(1))-dien-4alpha-carboxylate; 4alpha-Carboxy-stigmasta-7,24(24(1))-dien-3beta-ol; Cycloeucalenone; Episterone; Avenastenone; Zymosterone

## Modules complete in this genome
- Phytosterol biosynthesis, squalene 2,3-epoxide => campesterol/sitosterol (M00917)

## Related pathways
- Terpenoid backbone biosynthesis; Brassinosteroid biosynthesis
